CTP biosynthesis via de novo pathway in Succiniclasticum ruminis

Class: Pyrimidine metabolism. Proteins placed by automatic annotation (unreviewed entries).

Sub-pathway: UDP from UMP (UMPK route)
Step 1 of 1: UMP kinase (EC 2.7.4.22). Genes: pyrH (SAMN04487864_1128, A0A1G6N4I3)
  UMP + ATP = UDP + ADP [RHEA:24400]

Sub-pathway: CTP from UDP
Step 2 of 2: CTP synthase (glutamine hydrolyzing) (EC 6.3.4.2). Genes: pyrG (SAMN04487864_11410, A0A1G6NJR1)
  UTP + L-glutamine + ATP + H2O = CTP + L-glutamate + ADP + phosphate + 2 H(+) [RHEA:26426]
  L-glutamine + H2O = L-glutamate + NH4(+) [RHEA:15889]
  UTP + NH4(+) + ATP = CTP + ADP + phosphate + 2 H(+) [RHEA:16597]
